A KEGG organism pathway
Organism: Yersinia pseudotuberculosis IP 31758 (serotype O:1b) (Prokaryotes > Bacteria > Enterobacteria > Yersinia)
Genes are placed on KEGG's reference pathway by orthology. The organism may not use every step.

[Genes]
* wecA (YpsIP31758_0182): undecaprenyl-phosphate alpha-N-acetylglucosaminyl 1-phosphatetransferase [K02851; EC 2.7.8.33, 2.7.8.35]
* YpsIP31758_0193: glycosyl transferase, WecB/TagA/CpsF family [K02852; EC 2.4.1.180]
* wecF (YpsIP31758_0191): 4-alpha-L-fucosyltransferase [K12582; EC 2.4.1.325]
* pgaC (YpsIP31758_2129): biofilm PGA synthesis N-glycosyltransferase PgaC [K11936; EC 2.4.1.-]
* YpsIP31758_2128: putative biofilm PGA synthesis protein PgaD [K11937]
* cysE (YpsIP31758_0080): serine O-acetyltransferase [K00640; EC 2.3.1.30]

The pathway described above: Exopolysaccharide biosynthesis - Yersinia pseudotuberculosis IP 31758 (serotype O:1b)
KEGG pathway ypi00543
Class: Metabolism > Glycan biosynthesis and metabolism

Extracellular polysaccharides or exopolysaccharides (EPS) are diverse macromolecules synthesized by microorganisms and secreted into the surrounding environment. Major parts of biofilms for bacterial communities are formed by exopolysaccharides, such as colonic acid, alginate, Psl polysaccharide, poly-N-acetyl-glucosamine and vibrio polysaccharide. Other examples of EPSs include amylovoran and stewartan in plant-pathogenic bacteria, as well as industrially used xanthan.
